# Peaxi162Scf00055g01910 targets

Organism: Petunia axillaris
Source: PlantRegMap
Method: promoter scan with the factor's binding motif, no further support

Genes with the motif in their promoter (465):
Peaxi162Scf00159g01112, Peaxi162Scf00111g00115, Peaxi162Scf00347g00517, Peaxi162Scf00026g00026, Peaxi162Scf00117g00711, Peaxi162Scf00126g00093, Peaxi162Scf00077g00125, Peaxi162Scf00003g05351, Peaxi162Scf00045g00028, Peaxi162Scf00400g00512, Peaxi162Scf00715g00011, Peaxi162Scf00059g02110, Peaxi162Scf00131g00007, Peaxi162Scf00035g02918, Peaxi162Scf00003g00069, Peaxi162Scf01626g00017, Peaxi162Scf03271g00006, Peaxi162Scf00699g10015, Peaxi162Scf00140g01356, Peaxi162Scf00455g00139, Peaxi162Scf00057g10136, Peaxi162Scf00198g00515, Peaxi162Scf00389g00932, Peaxi162Scf00906g00016, Peaxi162Scf00079g02322,
Peaxi162Scf00004g01518, Peaxi162Scf00207g00340, Peaxi162Scf00750g00058, Peaxi162Scf00700g00023, Peaxi162Scf00329g00432, Peaxi162Scf01719g00013, Peaxi162Scf00030g00042, Peaxi162Scf00507g00007, Peaxi162Scf00041g00091, Peaxi162Scf00391g00432, Peaxi162Scf00074g01023, Peaxi162Scf00871t00011, Peaxi162Scf00071g00084, Peaxi162Scf00428g00818, Peaxi162Scf01626g00015, Peaxi162Scf00450g00869, Peaxi162Scf00041g00128, Peaxi162Scf00080g00161, Peaxi162Scf00908g00110, Peaxi162Scf00015g02810, Peaxi162Scf00128g00942, Peaxi162Scf00015g00532, Peaxi162Scf00018g00252, Peaxi162Scf01526g00019, Peaxi162Scf00096g00152,
Peaxi162Scf00939g00231, Peaxi162Scf00334g00121, Peaxi162Scf00012g03011, Peaxi162Scf00074g01736, Peaxi162Scf00209g00022, Peaxi162Scf00316g00339, Peaxi162Scf00045g01939, Peaxi162Scf00111g00125, Peaxi162Scf00003g01723, Peaxi162Scf00032g02619, Peaxi162Scf00046g00171, Peaxi162Scf00318g00811, Peaxi162Scf00858g00311, Peaxi162Scf00992g00312, Peaxi162Scf00655g00328, Peaxi162Scf00321g00036, Peaxi162Scf00461g00064, Peaxi162Scf00834g00044, Peaxi162Scf00083g01719, Peaxi162Scf00069g01710, Peaxi162Scf00008g00815, Peaxi162Scf00317g00017, Peaxi162Scf00329g00212, Peaxi162Scf00207g00948, Peaxi162Scf00629g00121,
Peaxi162Scf00604g00003, Peaxi162Scf00370g00092, Peaxi162Scf00161g00512, Peaxi162Scf00455g00112, Peaxi162Scf00469g00010, Peaxi162Scf00664g00015, Peaxi162Scf00420g00514, Peaxi162Scf00815g00125, Peaxi162Scf00192g00114, Peaxi162Scf00057g00622, Peaxi162Scf00082g10216, Peaxi162Scf00271g00133, Peaxi162Scf00314g01028, Peaxi162Scf01141g00013, Peaxi162Scf00134g00033, Peaxi162Scf00273g00033, Peaxi162Scf00206g01011, Peaxi162Scf00245g01012, Peaxi162Scf00935g00006, Peaxi162Scf00679g00411, Peaxi162Scf00075g01630, Peaxi162Scf00165g01320, Peaxi162Scf01159g00027, Peaxi162Scf00398g00810, Peaxi162Scf00121g00617,
Peaxi162Scf03028g00023, Peaxi162Scf00565g00821, Peaxi162Scf00042g00274, Peaxi162Scf00299g01126, Peaxi162Scf00420g00545, Peaxi162Scf00845g00218, Peaxi162Scf00286g00825, Peaxi162Scf00244g01418, Peaxi162Scf00328g00820, Peaxi162Scf00911g00004, Peaxi162Scf00047g00728, Peaxi162Scf00459g00833, Peaxi162Scf00123g00176, Peaxi162Scf00045g02428, Peaxi162Scf00016g01742, Peaxi162Scf00207g01428, Peaxi162Scf00324g00512, Peaxi162Scf00045g00628, Peaxi162Scf00656g00316, Peaxi162Scf00076g10023, Peaxi162Scf00032g02724, Peaxi162Scf00274g00617, Peaxi162Scf00354g00224, Peaxi162Scf01064g00262, Peaxi162Scf00111g00021,
Peaxi162Scf00082g00013, Peaxi162Scf00830g00067, Peaxi162Scf01078g00513, Peaxi162Scf00064g00910, Peaxi162Scf00584g00016, Peaxi162Scf00122t00061, Peaxi162Scf00201g00333, Peaxi162Scf00001g03910, Peaxi162Scf00241g00524, Peaxi162Scf00395t00074, Peaxi162Scf00222g01019, Peaxi162Scf00725g00025, Peaxi162Scf00362g01054, Peaxi162Scf00877g00020, Peaxi162Scf00126g00115, Peaxi162Scf00024g01711, Peaxi162Scf00140g01345, Peaxi162Scf00102g00189, Peaxi162Scf00987g00413, Peaxi162Scf01058g00146, Peaxi162Scf00198g00514, Peaxi162Scf00167g00732, Peaxi162Scf00217g00112, Peaxi162Scf00106g00109, Peaxi162Scf00207g01214,
Peaxi162Scf00226g00923, Peaxi162Scf00060g00124, Peaxi162Scf00111g00008, Peaxi162Scf00154g00520, Peaxi162Scf00098g00155, Peaxi162Scf00035g02519, Peaxi162Scf00007t00171, Peaxi162Scf00102g01130, Peaxi162Scf00025g02826, Peaxi162Scf00017g02913, Peaxi162Scf00744g00026, Peaxi162Scf00550g00448, Peaxi162Scf00367g00073, Peaxi162Scf00603g00110, Peaxi162Scf00183g00021, Peaxi162Scf00618g00626, Peaxi162Scf00069g00161, Peaxi162Scf00779g00113, Peaxi162Scf00362g00546, Peaxi162Scf00378g00611, Peaxi162Scf00223g00031, Peaxi162Scf00074g00019, Peaxi162Scf00008g01918, Peaxi162Scf00021g01219, Peaxi162Scf00650g00312,
Peaxi162Scf00026g02515, Peaxi162Scf00164g00091, Peaxi162Scf00565g00827, Peaxi162Scf00780g00013, Peaxi162Scf00474g00725, Peaxi162Scf00327g00122, Peaxi162Scf00366g00066, Peaxi162Scf00721g00003, Peaxi162Scf00304g00011, Peaxi162Scf01329g00017, Peaxi162Scf00390g00043, Peaxi162Scf00394g00813, Peaxi162Scf00331g00061, Peaxi162Scf00760g00219, Peaxi162Scf00148g00114, Peaxi162Scf00047g01927, Peaxi162Scf00002t00091, Peaxi162Scf00362g00110, Peaxi162Scf00084g00922, Peaxi162Scf00406g00236, Peaxi162Scf00171g00065, Peaxi162Scf00121g02015, Peaxi162Scf00285g00717, Peaxi162Scf00361g00312, Peaxi162Scf00386g00817,
Peaxi162Scf00740g00054, Peaxi162Scf00993g00326, Peaxi162Scf00377g00830, Peaxi162Scf00359g01115, Peaxi162Scf00141g00093, Peaxi162Scf00322g00039, Peaxi162Scf00006g02414, Peaxi162Scf00049g01719, Peaxi162Scf00128g00025, Peaxi162Scf00946g00021, Peaxi162Scf00527g00037, Peaxi162Scf00151g00313, Peaxi162Scf00380g00711, Peaxi162Scf00347g00822, Peaxi162Scf00140g01352, Peaxi162Scf00297g01024, Peaxi162Scf00042g00215, Peaxi162Scf01010g00215, Peaxi162Scf00189g00519, Peaxi162Scf00689g00549, Peaxi162Scf00049g00075, Peaxi162Scf02118g00003, Peaxi162Scf00016g02253, Peaxi162Scf00824g00019, Peaxi162Scf00747g00121,
Peaxi162Scf00005g01017, Peaxi162Scf00079g00249, Peaxi162Scf00140g00111, Peaxi162Scf00519g00043, Peaxi162Scf00793g00215, Peaxi162Scf00158g10012, Peaxi162Scf00710g00537, Peaxi162Scf00045g01641, Peaxi162Scf00043g00272, Peaxi162Scf00140g00310, Peaxi162Scf00886g00018, Peaxi162Scf00035g00202, Peaxi162Scf00174g01622, Peaxi162Scf00344g00048, Peaxi162Scf00007g00828, Peaxi162Scf00469g00824, Peaxi162Scf00047g00214, Peaxi162Scf00637g00111, Peaxi162Scf00207g01541, Peaxi162Scf00003g02839, Peaxi162Scf00288g01016, Peaxi162Scf00154g01147, Peaxi162Scf00797g00111, Peaxi162Scf00038g01136, Peaxi162Scf61735g00001,
Peaxi162Scf00178g00411, Peaxi162Scf00149g00049, Peaxi162Scf00429g00715, Peaxi162Scf00569g00032, Peaxi162Scf01103g00215, Peaxi162Scf00038g01441, Peaxi162Scf00033g02825, Peaxi162Scf00791g00428, Peaxi162Scf00068g01812, Peaxi162Scf00033g01918, Peaxi162Scf00015g00025, Peaxi162Scf00045g00811, Peaxi162Scf01164g00006, Peaxi162Scf00045g02426, Peaxi162Scf02148g00023, Peaxi162Scf00368g00111, Peaxi162Scf00159g00034, Peaxi162Scf00166g00530, Peaxi162Scf00021g02113, Peaxi162Scf00802g00122, Peaxi162Scf00242g00025, Peaxi162Scf00074g01033, Peaxi162Scf00488g00923, Peaxi162Scf00185g00818, Peaxi162Scf00065g00521,
Peaxi162Scf00348g00053, Peaxi162Scf00008g00438, Peaxi162Scf00128g00731, Peaxi162Scf00171g00093, Peaxi162Scf00058g00007, Peaxi162Scf00006g00426, Peaxi162Scf00174g00083, Peaxi162Scf01333g00114, Peaxi162Scf00732g00451, Peaxi162Scf00317g00022, Peaxi162Scf01181g00019, Peaxi162Scf00038g01725, Peaxi162Scf00166g01119, Peaxi162Scf00596g00105, Peaxi162Scf00796g00120, Peaxi162Scf00318g00089, Peaxi162Scf00020g02135, Peaxi162Scf00224g00092, Peaxi162Scf00182g00101, Peaxi162Scf00312g00024, Peaxi162Scf00003g03636, Peaxi162Scf00660g00046, Peaxi162Scf00401g00830, Peaxi162Scf01064g00222, Peaxi162Scf00972g00027,
Peaxi162Scf00801g00310, Peaxi162Scf00045g01736, Peaxi162Scf00257g00139, Peaxi162Scf00016g03021, Peaxi162Scf00786g00028, Peaxi162Scf00817g00117, Peaxi162Scf00665g00013, Peaxi162Scf00815g00314, Peaxi162Scf00102g01432, Peaxi162Scf00314g00530, Peaxi162Scf00363g00412, Peaxi162Scf00037g00813, Peaxi162Scf00526g00073, Peaxi162Scf00705g00001, Peaxi162Scf00504g00001, Peaxi162Scf00420t00011, Peaxi162Scf00228g00041, Peaxi162Scf00872g00019, Peaxi162Scf00092g00321, Peaxi162Scf00072g00059, Peaxi162Scf00383g00610, Peaxi162Scf00169g00035, Peaxi162Scf00479g00310, Peaxi162Scf01972g00025, Peaxi162Scf00692g00513,
Peaxi162Scf00395g00318, Peaxi162Scf00003g02825, Peaxi162Scf00171g00027, Peaxi162Scf00994g00001, Peaxi162Scf01089g00016, Peaxi162Scf00429g00082, Peaxi162Scf00129g01676, Peaxi162Scf13660g00002, Peaxi162Scf00977g00002, Peaxi162Scf01110g00023, Peaxi162Scf00700g00533, Peaxi162Scf00077g00117, Peaxi162Scf00505g00032, Peaxi162Scf00665g00319, Peaxi162Scf00699g00650, Peaxi162Scf00065g10111, Peaxi162Scf00057g00116, Peaxi162Scf00002g01416, Peaxi162Scf00420g00133, Peaxi162Scf00235g00821, Peaxi162Scf00299g00717, Peaxi162Scf00134g02031, Peaxi162Scf00830g00048, Peaxi162Scf00011t00071, Peaxi162Scf00879g00018,
Peaxi162Scf00042g02617, Peaxi162Scf00084g00923, Peaxi162Scf01290g00250, Peaxi162Scf00801g00218, Peaxi162Scf00699g00326, Peaxi162Scf00451g00821, Peaxi162Scf00156g00062, Peaxi162Scf00154g01023, Peaxi162Scf01042g00019, Peaxi162Scf00018g00193, Peaxi162Scf00335g01510, Peaxi162Scf01149g00019, Peaxi162Scf00789g00212, Peaxi162Scf00444g00084, Peaxi162Scf00845g00232, Peaxi162Scf01285g00007, Peaxi162Scf01248g00213, Peaxi162Scf00036g02124, Peaxi162Scf00064g00122, Peaxi162Scf00688g00363, Peaxi162Scf00128g01232, Peaxi162Scf00286t00001, Peaxi162Scf00171g00130, Peaxi162Scf00038g00120, Peaxi162Scf00705g00114,
Peaxi162Scf00102g01857, Peaxi162Scf00658g00425, Peaxi162Scf00225g00095, Peaxi162Scf00159g00912, Peaxi162Scf00008g01815, Peaxi162Scf00210g00225, Peaxi162Scf00078g00825, Peaxi162Scf00853g00214, Peaxi162Scf00064g01134, Peaxi162Scf00015g00243, Peaxi162Scf00912g00012, Peaxi162Scf00033g00212, Peaxi162Scf00477g00022, Peaxi162Scf00374g00022, Peaxi162Scf00095g00217, Peaxi162Scf00117g00418, Peaxi162Scf00152t00131, Peaxi162Scf00317g00115, Peaxi162Scf00074g00435, Peaxi162Scf00647g00321, Peaxi162Scf00061g00917, Peaxi162Scf00274g00747, Peaxi162Scf00493g00016, Peaxi162Scf00058g00155, Peaxi162Scf00050g00146,
Peaxi162Scf00263g00122, Peaxi162Scf01853g00014, Peaxi162Scf00023g00102, Peaxi162Scf00473g00082, Peaxi162Scf01574g00026, Peaxi162Scf00132g00112, Peaxi162Scf00045g01945, Peaxi162Scf00154g01138, Peaxi162Scf00304g00023, Peaxi162Scf00263g00522, Peaxi162Scf00450g10025, Peaxi162Scf00088g01117, Peaxi162Scf00197t00001, Peaxi162Scf00836g00322, Peaxi162Scf00357g00730, Peaxi162Scf00322g01116, Peaxi162Scf00362g00315, Peaxi162Scf00045g01819, Peaxi162Scf01366g00017, Peaxi162Scf00717g00318, Peaxi162Scf00042g02729, Peaxi162Scf00047g00327, Peaxi162Scf00166g00428, Peaxi162Scf00321g00008, Peaxi162Scf00121g00101,
Peaxi162Scf00535g00076, Peaxi162Scf00147g00038, Peaxi162Scf00309g00510, Peaxi162Scf00431g00710, Peaxi162Scf00348g00109, Peaxi162Scf00319g00523, Peaxi162Scf00106g01215, Peaxi162Scf00373t00083, Peaxi162Scf00043g02712, Peaxi162Scf00361g00079, Peaxi162Scf00500g00214, Peaxi162Scf00139g01113, Peaxi162Scf00002g00013, Peaxi162Scf00378g00520, Peaxi162Scf00744g00356, Peaxi162Scf00072g01014, Peaxi162Scf00591g00715, Peaxi162Scf00021g02112, Peaxi162Scf00345g00816, Peaxi162Scf01058g00149, Peaxi162Scf00299g00720, Peaxi162Scf00058g02410, Peaxi162Scf00802g00212, Peaxi162Scf00441g00624, Peaxi162Scf00375g01017,
Peaxi162Scf01157g00110, Peaxi162Scf00088g00616, Peaxi162Scf00562g00039, Peaxi162Scf00213g00071, Peaxi162Scf00115g00132, Peaxi162Scf00711g00530, Peaxi162Scf00434g00017, Peaxi162Scf00079g00137, Peaxi162Scf00036g00318, Peaxi162Scf00379g00914, Peaxi162Scf00878g00016, Peaxi162Scf00160g01336, Peaxi162Scf00418g00095, Peaxi162Scf00002g00019, Peaxi162Scf00131g00027
